MapMan bin: RNA processing > RNA surveillance > mRNA deadenylation-dependent decay > exoribonuclease (SOV)
Species: Phyllostachys edulis
Database: MapMan bin assignment (PLAZA 5.0)
Identifier: 16.4.2.7
Parent bin: RNA processing > RNA surveillance > mRNA deadenylation-dependent decay

Genes assigned to this bin (2):
- PH02Gene00991
- PH02Gene06487
